Histidine metabolism in Streptomyces aidingensis CGMCC 4 5739
Subsystem of EMBL GEMs Streptomyces aidingensis CGMCC 4 5739, a genome-scale metabolic model of Streptomyces aidingensis CGMCC 4 5739. It holds 16 reactions and 20 genes.
The model file names no subsystems; reactions are grouped by the subsystem or pathway that their identifiers have in BiGG, VMH, KEGG or MetaCyc, so a group may be only a fragment of its pathway.

- Allantoate + H2O <-> (-)-Ureidoglycolate + Urea in the cytosol. Allantoate amidinohydrolase  reversible (EC 3.5.3.4), encoded by WP_093837815.1 or WP_093838022.1.
- ATP + Alpha-D-Ribose 5-phosphate <-> AMP + H+ + 5-Phospho-alpha-D-ribose 1-diphosphate in the cytosol. Phosphoribosylpyrophosphate synthetase (EC 2.7.6.1), encoded by WP_093837462.1.
- ATP + 5-Phospho-alpha-D-ribose 1-diphosphate -> Diphosphate + 1-(5-Phosphoribosyl)-ATP in the cytosol. ATP phosphoribosyltransferase (EC 2.4.2.17), encoded by WP_093839251.1.
- H2O + 1-(5-Phosphoribosyl)-ATP -> H+ + Diphosphate + 1-(5-Phosphoribosyl)-AMP in the cytosol. Phosphoribosyl-ATP pyrophosphatase (EC 3.6.1.31), encoded by WP_093839252.1.
- H2O + 1-(5-Phosphoribosyl)-AMP -> 1-(5-Phosphoribosyl)-5-[(5-phosphoribosylamino)methylideneamino]imidazole-4-carboxamide in the cytosol. Phosphoribosyl-AMP cyclohydrolase (EC 3.5.4.19), encoded by WP_093839145.1.
- 1-(5-Phosphoribosyl)-5-[(5-phosphoribosylamino)methylideneamino]imidazole-4-carboxamide <-> 5-[(5-phospho-1-deoxyribulos-1-ylamino)methylideneamino]-1-(5-phosphoribosyl)imidazole-4-carboxamide in the cytosol. 1-(5-phosphoribosyl)-5-[(5-phosphoribosylamino)methylideneamino)imidazole-4-carboxamide isomerase (EC 5.3.1.16), encoded by WP_093838863.1.
- L-Glutamine + 5-[(5-phospho-1-deoxyribulos-1-ylamino)methylideneamino]-1-(5-phosphoribosyl)imidazole-4-carboxamide -> 5-Amino-1-(5-Phospho-D-ribosyl)imidazole-4-carboxamide + D-erythro-1-(Imidazol-4-yl)glycerol 3-phosphate + L-Glutamate + H+ in the cytosol. Imidazole-glycerol-3-phosphate synthase (EC 4.1.3.-), encoded by WP_093838864.1.
- D-erythro-1-(Imidazol-4-yl)glycerol 3-phosphate -> H2O + 3-(Imidazol-4-yl)-2-oxopropyl phosphate in the cytosol. Imidazoleglycerol-phosphate dehydratase (EC 4.2.1.19), encoded by WP_093838862.1.
- L-Glutamate + 3-(Imidazol-4-yl)-2-oxopropyl phosphate -> 2-Oxoglutarate + L-Histidinol phosphate in the cytosol. Histidinol-phosphate transaminase (EC 2.6.1.9), encoded by WP_093838861.1 or WP_093838961.1 or WP_093840276.1.
- H2O + L-Histidinol phosphate -> L-Histidinol + Phosphate in the cytosol. Histidinol-phosphatase (EC 3.1.3.15), encoded by WP_093838034.1 or WP_093838692.1.
- H2O + L-Histidinol + 2 NAD+ -> 3 H+ + L-Histidine + 2 NADH in the cytosol. Histidinol dehydrogenase (EC 1.1.1.23), encoded by WP_093838860.1.
- L-Histidine -> Ammonium + Urocanate in the cytosol. Histidase r (EC 4.3.1.3), encoded by WP_093836782.1 or WP_093841536.1.
- H2O + Urocanate -> 4-Imidazolone-5-propanoate in the cytosol. Urocanase (EC 4.2.1.49), encoded by WP_093837408.1.
- H2O + 4-Imidazolone-5-propanoate -> H+ + N-Formimidoyl-L-glutamate in the cytosol. Imidazolonepropionase (EC 3.5.2.7), encoded by WP_093837406.1.
- 2 H+ + H2O + N-Formimidoyl-L-glutamate -> Ammonia + N-Formyl-L-glutamate in the cytosol. FORGLUIH (EC 3.5.3.13), encoded by WP_093837407.1.
- H2O + N-Formyl-L-glutamate -> Formate + L-Glutamate + 2 H+ in the cytosol. N-Formyl-L-glutamate amidohydrolase (EC 3.5.1.68), no gene assigned.

Genes: WP_093837815.1, WP_093838022.1, WP_093839251.1, WP_093837407.1, WP_093836782.1, WP_093841536.1, WP_093838860.1, WP_093838034.1, WP_093838692.1, WP_093838861.1, WP_093838961.1, WP_093840276.1, WP_093838864.1, WP_093838862.1, WP_093837406.1, WP_093839145.1, WP_093839252.1, WP_093838863.1, WP_093837462.1, WP_093837408.1